Transferases: transferring phosphorus-containing groups (EC 2.7) in the metabolic network maranas_iVS941_2 of Methanosarcina acetivorans (strain ATCC 35395 / DSM 2834 / JCM 12185 / C2A)

- Hydroxyethylthiazole kinase (HETZK): ATP + 5-(2-hydroxyethyl)-4-methylthiazole => ADP + H(+) + 4-methyl-5-(2-phosphooxyethyl)-thiazole [cytoplasm]. EC 2.7.1.50
- NAD kinase (NADK): NAD(+) + ATP => ADP + NADP(+) + H(+) [cytoplasm]. EC 2.7.1.23
- Nucleoside-diphosphate kinase (ATP:dTDP) (NDPK4): ADP + dTTP <=> ATP + dTDP [cytoplasm]. EC 2.7.4.6
- Nucleoside-diphosphate kinase (ATP:dUDP) (NDPK6): ADP + dUTP <=> ATP + dUDP [cytoplasm]. EC 2.7.4.6
- Nucleoside-diphosphate kinase (ATP:dCDP) (NDPK7): ADP + dCTP <=> ATP + dCDP [cytoplasm]. EC 2.7.4.6
- Nucleoside-diphosphate kinase (ATP:dADP) (NDPK8): ADP + dATP <=> ATP + dADP [cytoplasm]. EC 2.7.4.6
- Phosphomethylpyrimidine kinase (PMPK): 4-amino-2-methyl-5-(phosphooxymethyl)pyrimidine + ATP => 4-amino-2-methyl-5-(diphosphooxymethyl)pyrimidine + ADP [cytoplasm]. EC 2.7.4.7
- Pyruvate,phosphate dikinase. (PPDK): ATP + pyruvate + phosphate => diphosphate + AMP + H(+) + phosphoenolpyruvate [cytoplasm]. EC 2.7.9.1
- Polyphosphate kinase (PPK2): diphosphate + ATP => ADP + H(+) + triphosphate [cytoplasm]. EC 2.7.4.1
- Phosphoenolpyruvate synthase (PPS): ATP + pyruvate + H2O => AMP + 2 H(+) + phosphoenolpyruvate + phosphate [cytoplasm]. EC 2.7.9.2
- Pyruvate kinase (PYK): ADP + H(+) + phosphoenolpyruvate => ATP + pyruvate [cytoplasm]. EC 2.7.1.40
- Shikimate kinase (SHKK): ATP + shikimate => ADP + 3-phosphoshikimate + H(+) [cytoplasm]. EC 2.7.1.71
- Thymidine kinase (ATP:thymidine) (TMDK1): ATP + thymidine => ADP + H(+) + dTMP [cytoplasm]. EC 2.7.1.21
- TMKr (TMKr): ADP + H(+) + thiamine phosphate <=> ATP + thiamine [cytoplasm]. EC 2.7.1.89
- (TMPKr): ADP + thiamine diphosphate <=> ATP + thiamine phosphate [cytoplasm]. EC 2.7.4.16
- Uridylate kinase (dUMP) (URIDK2r): ADP + dUDP <=> ATP + dUMP [cytoplasm]. EC 2.7.4.9
- 2PGK (2PGK): ATP + (2R)-2-phosphoglycerate => ADP + H(+) + (2R)-2,3-bisphosphoglycerate [cytoplasm]. EC 2.7.2.16
- (R00435): diphosphate <=> ATP [cytoplasm]. EC 2.7.7.19, 2.7.7.48, 2.7.7.6
- 6-hydroxymethyl-dihydropterin pyrophosphokinase (HPPK2): ATP + 6-hydroxymethyl-7,8-dihydropterin => AMP + H(+) + (7,8-dihydropterin-6-yl)methyl diphosphate [cytoplasm]. EC 2.7.6.3
- (MAN1PT2r): GDP + alpha-D-mannose 1-phosphate + H(+) <=> GDP-alpha-D-mannose + phosphate [cytoplasm]. EC 2.7.7.22
- Phosphomevalonate kinase (PMEVK): ATP + (R)-5-phosphomevalonate => ADP + (R)-5-diphosphomevalonate [cytoplasm]. EC 2.7.4.2
- UTP-glucose-1-phosphate uridylyltransferase (irreversible) (GALUi): UTP + D-glucopyranose 1-phosphate + H(+) => diphosphate + UDP-alpha-D-glucose [cytoplasm]. EC 2.7.7.9
- CTP:N-acetylneuraminate cytidylyltransferase (R01117): CTP + N-acetylneuraminate <=> CMP-N-acetyl-beta-neuraminate + diphosphate [cytoplasm]. EC 2.7.7.43
- Guanylate kinase (GMP:ATP) (GK1): GMP + ATP <=> GDP + ADP [cytoplasm]. EC 2.7.4.8
- Hydroxymethylpyrimidine kinase (ATP) (HMPK1): 4-amino-5-hydroxymethyl-2-methylpyrimidine + ATP => 4-amino-2-methyl-5-(phosphooxymethyl)pyrimidine + ADP + H(+) [cytoplasm]. EC 2.7.1.49
- Nucleoside-diphosphate kinase (ATP:UDP) (NDPK2): UTP + ADP <=> UDP + ATP [cytoplasm]. EC 2.7.4.6
- Nucleoside-diphosphate kinase (ATP:CDP) (NDPK3): CDP + ATP <=> CTP + ADP [cytoplasm]. EC 2.7.4.6
- (NNAT): nicotinate beta-D-ribonucleotide + ATP + H(+) => deamido-NAD(+) + diphosphate [cytoplasm]. EC 2.7.7.18
- UMP kinase (UMPK/URIDK1): UDP + ADP <=> UMP + ATP [cytoplasm]. EC 2.7.4.22
- Nucleoside diphosphate kinase ATPIDP (NDPK9): ITP + ADP <=> IDP + ATP [cytoplasm]. EC 2.7.4.6
- Phosphoribosylpyrophosphate synthetase (PRPPS): alpha-D-ribofuranose 5-phosphate + ATP <=> 5-phospho-alpha-D-ribose 1-diphosphate + AMP + 3 H(+) [cytoplasm]. EC 2.7.6.1
- Adentylate kinase (GTP) (ADK3): GDP + ADP <=> GTP + AMP [cytoplasm]. EC 2.7.4.10, 2.7.4.4
- Adenosine kinase (ADNK1): adenosine + ATP => ADP + AMP + H(+) [cytoplasm]. EC 2.7.1.20
- Pantetheine-phosphate adenylyltransferase (PTPATi): ATP + H(+) + (R)-4'-phosphopantetheine => 3'-dephospho-CoA + diphosphate [cytoplasm]. EC 2.7.7.3
- Nucleoside-diphosphate kinase (ATP:GDP) (NDPK1): GDP + ATP <=> GTP + ADP [cytoplasm]. EC 2.7.4.6
- Cytidylate kinase (CMP) (CYTK1): CDP + ADP <=> CMP + ATP [cytoplasm]. EC 2.7.4.25
- Dephospho-CoA kinase (DPCOAK): 3'-dephospho-CoA + ATP => ADP + CoA + H(+) [cytoplasm]. EC 2.7.1.24
- Phosphoglycerate kinase (PGK): (2R)-3-phospho-glyceroyl phosphate + ADP <=> ATP + (2R)-3-phosphoglycerate [cytoplasm]. EC 2.7.2.3
- UTP:N-acetyl-alpha-D-glucosamine-1-phosphate uridylyltransferase (R00416/UAGDP): UTP + N-acetyl-alpha-D-glucosamine 1-phosphate + H(+) <=> diphosphate + UDP-N-acetyl-alpha-D-glucosamine [cytoplasm]. EC 2.7.7.23
- PFK adp (PFK_adp): beta-D-fructose 6-phosphate + ADP => beta-D-fructose 1,6-bisphosphate + AMP + H(+) [cytoplasm]. EC 2.7.1.146
- Galactose 1 phosphate uridylyltransferase (GALT): UTP + alpha-D-galactose 1-phosphate + H(+) <=> UDP-alpha-D-galactose + diphosphate [cytoplasm]. EC 2.7.7.10, 2.7.7.64, 2.7.7.9
- Hexokinase (D-fructose:ATP) (HEX7): beta-D-fructose + ATP => beta-D-fructose 6-phosphate + ADP + H(+) [cytoplasm]. EC 2.7.1.4, 2.7.1.1
- Adenosyl cobinamide phosphate guanyltransferase (ACBIPGT): GTP + adenosylcob(III)inamide phosphate + H(+) => diphosphate + adenosylcob(III)inamide-GDP [cytoplasm]. EC 2.7.7.62
- Glucose-1-phosphate thymidylyltransferase (G1PTT): D-glucopyranose 1-phosphate + 3 H(+) + dTTP => diphosphate + dTDP-alpha-D-glucose [cytoplasm]. EC 2.7.7.24
- Acetylglutamate kinase (ACGK): ATP + N-acetyl-L-glutamate => ADP + N-acetyl-L-glutamyl 5-phosphate [cytoplasm]. EC 2.7.2.8
- Acetate kinase (ACKr): ADP + acetyl phosphate <=> ATP + acetate [cytoplasm]. EC 2.7.2.1
- Adenylate kinase (ADK1): 2 ADP <=> AMP + ATP [cytoplasm]. EC 2.7.4.3
- Adenylate kinase (Inorganic triphosphate) (ADK2): ADP + diphosphate <=> AMP + H(+) + triphosphate [cytoplasm]. EC 2.7.4.3
- Nicotinamide-nucleotide adenylyltransferase (NMNAT): ATP + H(+) + beta-nicotinamide D-ribonucleotide => diphosphate + NAD(+) [cytoplasm]. EC 2.7.7.1, 2.7.7.18
- Propionate kinase (PPAKr): propanoate + ATP <=> ADP + propanoyl phosphate [cytoplasm]. EC 2.7.2.15, 2.7.2.1
- Deoxyadenylate kinase (DADK): ADP + dADP <=> ATP + dAMP [cytoplasm]. EC 2.7.4.3, 2.7.4.4
- Nucleoside-diphosphate kinase (ATP:dGDP) (NDPK5): ADP + dGTP <=> ATP + dGDP [cytoplasm]. EC 2.7.4.6
- COBS (COBS): ATP + 7-Mercaptoheptanoylthreonine => ADP + 2 H(+) + coenzyme B [cytoplasm]. EC 2.7.1.-
- Cytidylate kinase (dCMP) (CYTK2): ADP + dCDP <=> ATP + dCMP [cytoplasm]. EC 2.7.4.25
- ATP:glycerone phosphotransferase (R01011): ADP + H(+) + dihydroxyacetone phosphate <=> ATP + dihydroxyacetone [cytoplasm]. EC 2.7.1.29
- DTMP kinase (DTMPK): ADP + dTDP <=> ATP + dTMP [cytoplasm]. EC 2.7.4.9
